PpGpp biosynthesis in Peptidiphaga gingivicola

Class: Purine metabolism. Proteins placed by automatic annotation (unreviewed entries).

Sub-pathway: ppGpp from GTP
Step 1 of 2: GTP diphosphokinase (EC 2.7.6.5). Genes: A4H34_08575 (A0A179B0E3)
  GTP + ATP = guanosine 3'-diphosphate 5'-triphosphate + AMP [RHEA:22088]
